Organism: Sphingobacterium cellulitidis. Proteins placed by automatic annotation (unreviewed entries).

Sub-pathway: L-lactaldehyde and glycerone phosphate from L-fucose
Step 1 of 3: L-fucose isomerase (EC 5.3.1.25). Genes: fucI (GCM10011516_12330, A0A8H9KV15)
  L-fucose = L-fuculose [RHEA:17233]

Pathway: L-fucose degradation (carbohydrate degradation) in Sphingobacterium cellulitidis.
